Macrococcus sp. 19Msa1099

Carbohydrate-active enzymes of this genome, by CAZy family (locus or protein name [GenBank protein]).
Taxonomy ID: 2860396
Lineage: cellular organisms; Bacteria; Bacillati; Bacillota; Bacilli; Caryophanales; Staphylococcaceae; Macrococcus; unclassified Macrococcus
Glycoside Hydrolases (GH) in 14 proteins; GlycosylTransferases (GT) in 22 proteins; Polysaccharide Lyases (PL) in 1 proteins; Carbohydrate-Binding Modules (CBM) in 8 proteins

GH3
  KYI10_07020 (NagZ) (fragment) [QYA32144.1]
GH13
  KYI10_01640 [QYA33178.1]
  KYI10_00850 [QYA33031.2]
  KYI10_11055 (TreC) [QYA32838.1]
GH23
  KYI10_12125 [QYA34176.1]
GH73
  KYI10_03490 [QYA33506.1]
  KYI10_08160 [QYA32355.1]
GHnc
  KYI10_03180 [QYA33452.1]
  KYI10_04280 [QYA33656.1]
GHnc+CBM50
  KYI10_06115 [QYA31972.1]
GT2
  KYI10_03545 [QYA33517.1]
  KYI10_04505 [QYA33701.1]
  KYI10_03615 [QYA33530.1]
  KYI10_03515 [QYA33511.1]
GT4
  KYI10_03570 [QYA33521.1]
  KYI10_03660 [QYA33537.1]
  KYI10_03605 [QYA33528.1]
  KYI10_03580 [QYA33523.1]
  KYI10_03665 [QYA33538.1]
  KYI10_03535 [QYA33515.1]
  KYI10_05620 (BshA) [QYA31875.1]
GT5
  KYI10_04240 [QYA33649.1]
GT26
  KYI10_03505 [QYA33509.1]
GT28
  KYI10_03415 [QYA33491.1]
  KYI10_05425 [QYA31840.1]
GT35
  KYI10_04245 [QYA33650.1]
GT51
  KYI10_07865 [QYA32299.1]
  KYI10_08960 [QYA32470.1]
  KYI10_05580 [QYA31867.1]
GT119
  KYI10_03945 [QYA33593.1]
  KYI10_09950 [QYA32642.1]
GT121
  KYI10_03675 [QYA33540.1]
PL9
  KYI10_11415 (fragment) [QYA34006.1]
CBM48+GH13
  KYI10_04225 (GlgB) [QYA33646.1]
  KYI10_04220 (PulA) [QYA33645.1]
CBM50
  KYI10_05760 [QYA31903.1]
CBM50+CBM50
  KYI10_02680 [QYA33361.1]
CBM50+CBM50+CBM50
  KYI10_10315 [QYA32713.1]
CBM50+CBM50+GHnc
  KYI10_09990 [QYA32649.1]
  KYI10_09995 [QYA32650.1]